Organism: Leptosomus discolor. Proteins placed by automatic annotation (unreviewed entries).

Sub-pathway: CDP-diacylglycerol from sn-glycerol 3-phosphate
Step 1 of 3: glycerol-3-phosphate 1-O-acyltransferase (EC 2.3.1.15). Genes: N330_01526 (A0A091PYP9)
  sn-glycerol 3-phosphate + an acyl-CoA = a 1-acyl-sn-glycero-3-phosphate + CoA [RHEA:15325]
  sn-glycerol 3-phosphate + hexadecanoyl-CoA = 1-hexadecanoyl-sn-glycero-3-phosphate + CoA [RHEA:35723]
  sn-glycerol 3-phosphate + (9Z)-octadecenoyl-CoA = 1-(9Z-octadecenoyl)-sn-glycero-3-phosphate + CoA [RHEA:37199]
  (9Z,12Z)-octadecadienoyl-CoA + sn-glycerol 3-phosphate = 1-(9Z,12Z)-octadecadienoyl-sn-glycero-3-phosphate + CoA [RHEA:37203]
  dodecanoyl-CoA + sn-glycerol 3-phosphate = 1-dodecanoyl-sn-glycerol 3-phosphate + CoA [RHEA:35727]
  sn-glycerol 3-phosphate + octadecanoyl-CoA = 1-octadecanoyl-sn-glycero-3-phosphate + CoA [RHEA:37195]
  1-acyl-sn-glycero-3-phospho-(1'-sn-glycerol) + an acyl-CoA = a 1,2-diacyl-sn-glycero-3-phospho-(1'-sn-glycerol) + CoA [RHEA:33203]
Step 3 of 3: phosphatidate cytidylyltransferase (EC 2.7.7.41). Genes: N330_00846 (A0A091PGF2)
  a 1,2-diacyl-sn-glycero-3-phosphate + CTP + H(+) = a CDP-1,2-diacyl-sn-glycerol + diphosphate [RHEA:16229]
  1-octadecanoyl-2-(5Z,8Z,11Z,14Z-eicosatetraenoyl)-sn-glycero-3-phosphate + CTP + H(+) = 1-octadecanoyl-2-(5Z,8Z,11Z,14Z-eicosatetraenoyl)-sn-glycero-3-cytidine-5'-diphosphate + diphosphate [RHEA:45648]
  1,2-di-(9Z,12Z-octadecadienoyl)-sn-glycero-3-phosphate + CTP + H(+) = 1,2-di-(9Z,12Z-octadecadienoyl)-sn-glycero-3-cytidine-5'-diphosphate + diphosphate [RHEA:45672]
  1,2-di-(5Z,8Z,11Z,14Z)-eicosatetraenoyl-sn-glycero-3-phosphate + CTP + H(+) = 1,2-di-(5Z,8Z,11Z,14Z-eicosatetraenoyl)-sn-glycero-3-cytidine-5'-diphosphate + diphosphate [RHEA:45656]
  1-hexadecanoyl-2-(5Z,8Z,11Z,14Z-eicosatetraenoyl)-sn-glycero-3-phosphate + CTP + H(+) = 1-hexadecanoyl-2-(5Z,8Z,11Z,14Z-eicosatetraenoyl)-sn-glycero-3-cytidine-5'-diphosphate + diphosphate [RHEA:45652]
  1-octadecanoyl-2-(4Z,7Z,10Z,13Z,16Z,19Z-docosahexaenoyl)-sn-glycero-3-phosphate + CTP + H(+) = 1-octadecanoyl-2-(4Z,7Z,10Z,13Z,16Z,19Z-docosahexaenoyl)-sn-glycero-3-cytidine-5'-diphosphate + diphosphate [RHEA:45668]
  1,2-di-(9Z-octadecenoyl)-sn-glycero-3-phosphate + CTP + H(+) = 1,2-di-(9Z-octadecenoyl)-sn-glycero-3-cytidine-5'-diphosphate + diphosphate [RHEA:45676]
  1-octadecanoyl-2-(9Z-octadecenoyl)-sn-glycero-3-phosphate + CTP + H(+) = 1-octadecanoyl-2-(9Z-octadecenoyl)-sn-glycero-3-cytidine-5'-diphosphate + diphosphate [RHEA:45664]
  1-octadecanoyl-2-(9Z,12Z-octadecadienoyl)-sn-glycero-3-phosphate + CTP + H(+) = 1-octadecanoyl-2-(9Z,12Z-octadecadienoyl)-sn-glycero-3-cytidine-5'-diphosphate + diphosphate [RHEA:45660]

Not placed at a step:
Other members. Genes: N330_11812 (A0A091PXS0)

Pathway: CDP-diacylglycerol biosynthesis (phospholipid metabolism) in Leptosomus discolor.
